Organism: Pannonibacter tanglangensis. Proteins placed by automatic annotation (unreviewed entries).

Sub-pathway: CDP-diacylglycerol from sn-glycerol 3-phosphate
Step 3 of 3: phosphatidate cytidylyltransferase (EC 2.7.7.41). Genes: GWI72_06800 (A0A7X5F1C9)
  a 1,2-diacyl-sn-glycero-3-phosphate + CTP + H(+) = a CDP-1,2-diacyl-sn-glycerol + diphosphate [RHEA:16229]

Pathway: CDP-diacylglycerol biosynthesis (phospholipid metabolism) in Pannonibacter tanglangensis.
